Tetrahydrofolate interconversion in Paraburkholderia lycopersici

Class: One-carbon metabolism. Proteins placed by automatic annotation (unreviewed entries).

Member: glycine hydroxymethyltransferase (EC 2.1.2.1). Genes: glyA (SAMN05421548_105184, A0A1G6KCX4)
  (6R)-5,10-methylene-5,6,7,8-tetrahydrofolate + glycine + H2O = (6S)-5,6,7,8-tetrahydrofolate + L-serine [RHEA:15481]
Member: methylenetetrahydrofolate reductase (NADH) (EC 1.5.1.54); methylenetetrahydrofolate reductase [NAD(P)H] (EC 1.5.1.20). Genes: SAMN05421548_11652 (A0A1G6T0H1)
  (6S)-5-methyl-5,6,7,8-tetrahydrofolate + NAD(+) = (6R)-5,10-methylene-5,6,7,8-tetrahydrofolate + NADH + H(+) [RHEA:19821]
Member: methenyltetrahydrofolate cyclohydrolase (EC 3.5.4.9); methylenetetrahydrofolate dehydrogenase (NADP(+)) (EC 1.5.1.5). Genes: folD (SAMN05421548_103238, A0A1G6I3A2)
  (6R)-5,10-methenyltetrahydrofolate + H2O = (6R)-10-formyltetrahydrofolate + H(+) [RHEA:23700]
  (6R)-5,10-methylene-5,6,7,8-tetrahydrofolate + NADP(+) = (6R)-5,10-methenyltetrahydrofolate + NADPH [RHEA:22812]
